One subsystem of EMBL GEMs Rufibacter ruber CCM 8646, a genome-scale metabolic model of Rufibacter ruber CCM 8646: 6 reactions and 4 genes.
The model file names no subsystems; reactions are grouped by the subsystem or pathway that their identifiers have in BiGG, VMH, KEGG or MetaCyc, so a group may be only a fragment of its pathway.

- H2O + Xylan (4 backbone units, 1 glcur side chain) ⇌ D-Glucuronate + Xylotetraose in the cytosol. Alpha-glucuronidase, de-branching xylan, no gene assigned.
- 3 H2O + Xylotetraose ⇌ 4 D-Xylose in the cytosol. Exo-xylosidase, encoded by WP_066829311.1 or WP_074987931.1.
- 2 H2O + Xylotriose ⇌ 3 D-Xylose in the cytosol. Exo-xylosidase, encoded by WP_066829311.1 or WP_074987931.1.
- H2O + Xylobiose ⇌ 2 D-Xylose in the cytosol. Exo-xylosidase, encoded by WP_066829311.1 or WP_074987931.1.
- H2O + Xylan (12 backbone units, 3 glcur side chain) → Xylan (4 backbone units, 1 glcur side chain) + Xylan (8 backbone units, 2 glcur side chain) in the extracellular space. Xylanase (endo-acting) (extracellular), encoded by WP_066838668.1 or WP_066839089.1.
- H2O + Xylan (8 backbone units, 2 glcur side chain) → 2 Xylan (4 backbone units, 1 glcur side chain) in the extracellular space. Xylanase (endo-acting) (extracellular), encoded by WP_066838668.1 or WP_066839089.1.

Genes: WP_066838668.1, WP_066839089.1, WP_066829311.1, WP_074987931.1

Subsystem: Xylan Metabolism